A KEGG organism pathway
Organism: Photobacterium damselae subsp. damselae (Prokaryotes > Bacteria > other Gammaproteobacteria > Photobacterium)
Projected from a reference pathway through KEGG orthologs, so not all of it need apply to this organism.

[Reaction sequence 1]
1) beta-D-Glucose 6-phosphate => D-Glucono-1,5-lactone 6-phosphate. beta-D-Glucose 6-phosphate + NADP+ <=> D-Glucono-1,5-lactone 6-phosphate + NADPH + H+ (R02736, EC 1.1.1.363, 1.1.1.49). Catalysed by glucose-6-phosphate 1-dehydrogenase: CAY62_08250. Alternatively: beta-D-Glucose 6-phosphate + NAD+ <=> D-Glucono-1,5-lactone 6-phosphate + NADH + H+ (R10907, EC 1.1.1.363). Catalysed by glucose-6-phosphate 1-dehydrogenase: CAY62_08250.
2) D-Glucono-1,5-lactone 6-phosphate => 6-Phospho-D-gluconate. D-Glucono-1,5-lactone 6-phosphate + H2O <=> 6-Phospho-D-gluconate (R02035, EC 3.1.1.31). Catalysed by 6-phosphogluconolactonase: CAY62_08245.
3) 6-Phospho-D-gluconate => D-Ribulose 5-phosphate. 6-Phospho-D-gluconate + NADP+ <=> D-Ribulose 5-phosphate + CO2 + NADPH + H+ (R01528, EC 1.1.1.44). Catalysed by 6-phosphogluconate dehydrogenase: CAY62_08240. Alternatively: 6-Phospho-D-gluconate + NAD+ <=> D-Ribulose 5-phosphate + CO2 + NADH + H+ (R10221, EC 1.1.1.343). Catalysed by 6-phosphogluconate dehydrogenase: CAY62_08240.
4) D-Ribulose 5-phosphate <=> D-Xylulose 5-phosphate (R01529, EC 5.1.3.1). Catalysed by ribulose-phosphate 3-epimerase: CAY62_13115.
5) From the product of step 3: D-Ribulose 5-phosphate <=> D-Ribose 5-phosphate. D-Ribose 5-phosphate <=> D-Ribulose 5-phosphate (R01056, EC 5.3.1.6). Catalysed by ribose 5-phosphate isomerase A: CAY62_11810.
6) D-Ribose 5-phosphate + D-Xylulose 5-phosphate <=> Sedoheptulose 7-phosphate + D-Glyceraldehyde 3-phosphate. Sedoheptulose 7-phosphate + D-Glyceraldehyde 3-phosphate <=> D-Ribose 5-phosphate + D-Xylulose 5-phosphate (R01641, EC 2.2.1.1). Catalysed by transketolase: CAY62_11850, CAY62_18855.
7) Sedoheptulose 7-phosphate + D-Glyceraldehyde 3-phosphate <=> D-Erythrose 4-phosphate + D-Fructose 6-phosphate (R08575, EC 2.2.1.2). Catalysed by transaldolase: CAY62_18860.
8) D-Erythrose 4-phosphate + D-Xylulose 5-phosphate <=> D-Fructose 6-phosphate + D-Glyceraldehyde 3-phosphate. D-Fructose 6-phosphate + D-Glyceraldehyde 3-phosphate <=> D-Erythrose 4-phosphate + D-Xylulose 5-phosphate (R01067, EC 2.2.1.1). Catalysed by transketolase: CAY62_11850, CAY62_18855.
9) D-Fructose 6-phosphate <=> alpha-D-Glucose 6-phosphate. alpha-D-Glucose 6-phosphate <=> D-Fructose 6-phosphate (R13199, EC 5.3.1.9). Catalysed by glucose-6-phosphate isomerase: CAY62_00980.
10) alpha-D-Glucose 6-phosphate <=> beta-D-Glucose 6-phosphate (R02739, EC 5.3.1.9). Catalysed by glucose-6-phosphate isomerase: CAY62_00980.

[Reaction sequence 2 (genes listed for only part of it)]
1) D-Ribulose 5-phosphate + Formaldehyde <=> D-arabino-Hex-3-ulose 6-phosphate. Reaction R05338. No gene is listed for this step.
2) D-arabino-Hex-3-ulose 6-phosphate <=> D-Fructose 6-phosphate. Reaction R05339. No gene is listed for this step.
3) D-Fructose 6-phosphate => D-Fructose 1,6-bisphosphate. ATP + D-Fructose 6-phosphate <=> ADP + D-Fructose 1,6-bisphosphate (R00756, EC 2.7.1.11). Catalysed by 6-phosphofructokinase 1: CAY62_13340.
4) D-Fructose 1,6-bisphosphate <=> D-Glyceraldehyde 3-phosphate. D-Fructose 1,6-bisphosphate <=> Glycerone phosphate + D-Glyceraldehyde 3-phosphate (R01068, EC 4.1.2.13). Catalysed by fructose-bisphosphate aldolase, class II: CAY62_11835.

[Further reactions]
  2-Dehydro-3-deoxy-6-phospho-D-gluconate <=> D-Glyceraldehyde 3-phosphate + Pyruvate (R05605, EC 4.1.2.14). Catalysed by 2-dehydro-3-deoxyphosphogluconate aldolase / (4S)-4-hydroxy-2-oxoglutarate aldolase: CAY62_02625, CAY62_18710.
  D-Ribose 5-phosphate <=> 5-Phospho-alpha-D-ribose 1-diphosphate. ATP + D-Ribose 5-phosphate <=> AMP + 5-Phospho-alpha-D-ribose 1-diphosphate (R01049, EC 2.7.6.1). Catalysed by ribose-phosphate pyrophosphokinase: CAY62_10430.
  2-Dehydro-3-deoxy-D-gluconate => 2-Dehydro-3-deoxy-6-phospho-D-gluconate. ATP + 2-Dehydro-3-deoxy-D-gluconate <=> ADP + 2-Dehydro-3-deoxy-6-phospho-D-gluconate (R01541, EC 2.7.1.45). Catalysed by 2-dehydro-3-deoxygluconokinase: CAY62_08650, CAY62_18705.
  D-Fructose 1,6-bisphosphate => D-Fructose 6-phosphate. D-Fructose 1,6-bisphosphate + H2O <=> D-Fructose 6-phosphate + Orthophosphate (R00762, EC 3.1.3.11). Catalysed by fructose-1,6-bisphosphatase II: CAY62_13315; fructose-1,6-bisphosphatase I: CAY62_01145.
  alpha-D-Glucose 6-phosphate <=> beta-D-Fructose 6-phosphate (R02740, EC 5.3.1.9). Catalysed by glucose-6-phosphate isomerase: CAY62_00980.
  D-Ribose <=> D-Ribose 5-phosphate. ATP + D-Ribose <=> ADP + D-Ribose 5-phosphate (R01051, EC 2.7.1.15). Catalysed by ribokinase: CAY62_05025, CAY62_05035, CAY62_16785.
  alpha-D-Ribose 1-phosphate <=> D-Ribose 5-phosphate (R01057, EC 5.4.2.2, 5.4.2.7). Catalysed by phosphoglucomutase: CAY62_04105; phosphopentomutase: CAY62_02205.
  2-Deoxy-D-ribose 1-phosphate <=> 2-Deoxy-D-ribose 5-phosphate (R02749, EC 5.4.2.7). Catalysed by phosphopentomutase: CAY62_02205.
  2-Deoxy-D-ribose 5-phosphate <=> D-Glyceraldehyde 3-phosphate. 2-Deoxy-D-ribose 5-phosphate <=> D-Glyceraldehyde 3-phosphate + Acetaldehyde (R01066, EC 4.1.2.4). Catalysed by deoxyribose-phosphate aldolase: CAY62_02195.
  Deoxyribose <=> 2-Deoxy-D-ribose 5-phosphate. 2-Deoxy-D-ribose 5-phosphate + ADP <=> Deoxyribose + ATP (R02750, EC 2.7.1.15). Catalysed by ribokinase: CAY62_05025, CAY62_05035, CAY62_16785.

[Compounds on the reference map, across all species]
Pyruvate; D-Glucose; D-Fructose 6-phosphate; D-Ribose 5-phosphate; D-Glyceraldehyde 3-phosphate; 5-Phospho-alpha-D-ribose 1-diphosphate; D-Ribose; 3-Phospho-D-glycerate; D-Glucono-1,5-lactone; D-Ribulose 5-phosphate; 2-Dehydro-3-deoxy-D-gluconate; beta-D-Glucose; D-Xylulose 5-phosphate; D-Gluconic acid; D-Glycerate; D-Erythrose 4-phosphate; 6-Phospho-D-gluconate; D-Fructose 1,6-bisphosphate; D-Glyceraldehyde; alpha-D-Ribose 1-phosphate; 2-Phospho-D-glycerate; alpha-D-Glucose 6-phosphate; 2-Deoxy-D-ribose 1-phosphate; 2-Deoxy-D-ribose 5-phosphate; D-Ribose 1,5-bisphosphate; beta-D-Glucose 6-phosphate; D-Ribulose 1,5-bisphosphate; 6-Phospho-2-dehydro-D-gluconate; D-Glucono-1,5-lactone 6-phosphate; Deoxyribose; Sedoheptulose; 2-Amino-2-deoxy-D-gluconate; 2-Dehydro-3-deoxy-6-phospho-D-gluconate; Sedoheptulose 7-phosphate; D-arabino-Hex-3-ulose 6-phosphate; 2-Keto-D-gluconic acid; D-Glucosaminate-6-phosphate

This pathway is Pentose phosphate pathway - Photobacterium damselae subsp. damselae.
KEGG pathway pds00030
Class: Metabolism > Carbohydrate metabolism

The pentose phosphate pathway is a process of glucose turnover that produces NADPH as reducing equivalents and pentoses as essential parts of nucleotides. There are two different phases in the pathway. One is irreversible oxidative phase in which glucose-6P is converted to ribulose-5P by oxidative decarboxylation, and NADPH is generated. The other is reversible non-oxidative phase in which phosphorylated sugars are interconverted to generate xylulose-5P, ribulose-5P, and ribose-5P. Phosphoribosyl pyrophosphate (PRPP) formed from ribose-5P is an activated compound used in the biosynthesis of histidine and purine/pyrimidine nucleotides. This pathway map also shows the Entner-Doudoroff pathway where 6-P-gluconate is dehydrated and then cleaved into pyruvate and glyceraldehyde-3P.

[Modules complete in this genome]
  Pentose phosphate pathway (Pentose phosphate cycle) (M00004)
  PRPP biosynthesis, ribose-5P => PRPP (M00005)
  Pentose phosphate pathway, oxidative phase, glucose-6P => ribulose-5P (M00006)
  Pentose phosphate pathway, non-oxidative phase, fructose-6P => ribose-5P (M00007)

[Related pathways]
  Glycolysis / Gluconeogenesis; Pentose and glucuronate interconversions; Galactose metabolism; Purine metabolism; Pyrimidine metabolism; Histidine metabolism; Glyoxylate and dicarboxylate metabolism; Vitamin B6 metabolism
